Pathway: Valine, leucine and isoleucine biosynthesis - Geovibrio thiophilus
KEGG pathway gtl00290
Organism: Geovibrio thiophilus (Prokaryotes > Bacteria > Deferribacterota > Geovibrio)
Derived from the reference map by orthology, which does not show that the pathway is active here.
Class: Metabolism > Amino acid metabolism

Valine/isoleucine biosynthesis, pyruvate => valine / 2-oxobutanoate => isoleucine (module M00019, complete in this genome):
(1) Pyruvate => (S)-2-Acetolactate. (S)-2-Acetolactate + CO2 <=> 2 Pyruvate (R00226, EC 2.2.1.6). Catalysed by acetolactate synthase I/II/III large subunit: ilvB (EP073_02730); acetolactate synthase I/III small subunit: ilvN (EP073_02735).
(2) (S)-2-Acetolactate <=> 3-Hydroxy-3-methyl-2-oxobutanoic acid (R05071, EC 1.1.1.86). Catalysed by ketol-acid reductoisomerase: ilvC (EP073_02740).
(3) 3-Hydroxy-3-methyl-2-oxobutanoic acid <=> (R)-2,3-Dihydroxy-3-methylbutanoate. (R)-2,3-Dihydroxy-3-methylbutanoate + NADP+ <=> 3-Hydroxy-3-methyl-2-oxobutanoic acid + NADPH + H+ (R04440, EC 1.1.1.86). Catalysed by ketol-acid reductoisomerase: ilvC.
  Alternative to steps 2-3: (S)-2-Acetolactate => (R)-2,3-Dihydroxy-3-methylbutanoate. (R)-2,3-Dihydroxy-3-methylbutanoate + NADP+ <=> (S)-2-Acetolactate + NADPH + H+ (R04439, EC 1.1.1.86). Catalysed by ketol-acid reductoisomerase: ilvC.
(4) (R)-2,3-Dihydroxy-3-methylbutanoate => 3-Methyl-2-oxobutanoic acid. (R)-2,3-Dihydroxy-3-methylbutanoate <=> 3-Methyl-2-oxobutanoic acid + H2O (R04441, EC 4.2.1.9). Catalysed by dihydroxy-acid dehydratase: ilvD (EP073_02725).
(5) 3-Methyl-2-oxobutanoic acid => L-Valine. L-Valine + 2-Oxoglutarate <=> 3-Methyl-2-oxobutanoic acid + L-Glutamate (R01214, EC 2.6.1.42). Catalysed by branched-chain amino acid aminotransferase: EP073_02025.
(6) New starting compound: 2-Oxobutanoate => (S)-2-Aceto-2-hydroxybutanoate. Pyruvate + 2-Oxobutanoate <=> (S)-2-Aceto-2-hydroxybutanoate + CO2 (R08648, EC 2.2.1.6). Catalysed by acetolactate synthase I/II/III large subunit: ilvB; acetolactate synthase I/III small subunit: ilvN.
(7) (S)-2-Aceto-2-hydroxybutanoate <=> (R)-3-Hydroxy-3-methyl-2-oxopentanoate (R05069, EC 1.1.1.86). Catalysed by ketol-acid reductoisomerase: ilvC.
(8) (R)-3-Hydroxy-3-methyl-2-oxopentanoate <=> (R)-2,3-Dihydroxy-3-methylpentanoate. (R)-2,3-Dihydroxy-3-methylpentanoate + NADP+ <=> (R)-3-Hydroxy-3-methyl-2-oxopentanoate + NADPH + H+ (R05068, EC 1.1.1.86). Catalysed by ketol-acid reductoisomerase: ilvC.
(9) (R)-2,3-Dihydroxy-3-methylpentanoate => (S)-3-Methyl-2-oxopentanoic acid. (R)-2,3-Dihydroxy-3-methylpentanoate <=> (S)-3-Methyl-2-oxopentanoic acid + H2O (R05070, EC 4.2.1.9). Catalysed by dihydroxy-acid dehydratase: ilvD.
(10) (S)-3-Methyl-2-oxopentanoic acid => L-Isoleucine. L-Isoleucine + 2-Oxoglutarate <=> (S)-3-Methyl-2-oxopentanoic acid + L-Glutamate (R02199, EC 2.6.1.42). Catalysed by branched-chain amino acid aminotransferase: EP073_02025.

Leucine biosynthesis, 2-oxoisovalerate => 2-oxoisocaproate (module M00432, complete in this genome):
(1) 3-Methyl-2-oxobutanoic acid + Acetyl-CoA => alpha-Isopropylmalate. alpha-Isopropylmalate + CoA <=> Acetyl-CoA + 3-Methyl-2-oxobutanoic acid + H2O (R01213, EC 2.3.3.13). Catalysed by 2-isopropylmalate synthase: EP073_02755, EP073_08220.
(2) alpha-Isopropylmalate <=> (2R,3S)-3-Isopropylmalate. alpha-Isopropylmalate <=> 2-Isopropylmaleate + H2O (R03968, EC 4.2.1.33). Catalysed by 3-isopropylmalate/(R)-2-methylmalate dehydratase large subunit: leuC (EP073_00230); 3-isopropylmalate/(R)-2-methylmalate dehydratase small subunit: leuD (EP073_00225). Then: (2R,3S)-3-Isopropylmalate <=> 2-Isopropylmaleate + H2O (R04001, EC 4.2.1.33). Catalysed by 3-isopropylmalate/(R)-2-methylmalate dehydratase large subunit: leuC; 3-isopropylmalate/(R)-2-methylmalate dehydratase small subunit: leuD.
(3) (2R,3S)-3-Isopropylmalate => 4-Methyl-2-oxopentanoate. (2R,3S)-3-Isopropylmalate + NAD+ <=> (2S)-2-Isopropyl-3-oxosuccinate + NADH + H+ (R04426, EC 1.1.1.85). Catalysed by 3-isopropylmalate dehydrogenase: leuB (EP073_07450). Then: 4-Methyl-2-oxopentanoate + CO2 <=> (2S)-2-Isopropyl-3-oxosuccinate (R01652). Non-enzymatic.

Isoleucine biosynthesis, pyruvate => 2-oxobutanoate (module M00535, partly present):
(1) Pyruvate => (R)-2-Methylmalate. Reaction R07399. No gene is listed for this step.
(2) (R)-2-Methylmalate => 2-Methylmaleate. (R)-2-Methylmalate <=> 2-Methylmaleate + H2O (R03896, EC 4.2.1.35). Catalysed by 3-isopropylmalate/(R)-2-methylmalate dehydratase large subunit: leuC; 3-isopropylmalate/(R)-2-methylmalate dehydratase small subunit: leuD.
(3) 2-Methylmaleate => D-erythro-3-Methylmalate. 2-Methylmaleate + H2O <=> D-erythro-3-Methylmalate (R03898, EC 4.2.1.35). Catalysed by 3-isopropylmalate/(R)-2-methylmalate dehydratase large subunit: leuC; 3-isopropylmalate/(R)-2-methylmalate dehydratase small subunit: leuD.
(4) D-erythro-3-Methylmalate => 2-Oxobutanoate. 2-Oxobutanoate + CO2 + NADH + H+ <=> D-erythro-3-Methylmalate + NAD+ (R00994, EC 1.1.1.85). Catalysed by 3-isopropylmalate dehydrogenase: leuB.

Further reactions:
  L-Threonine => 2-Oxobutanoate. L-Threonine <=> 2-Oxobutanoate + Ammonia (R00996, EC 4.3.1.19). Catalysed by threonine dehydratase: EP073_01505.
  3-Methyl-2-oxobutanoic acid <=> L-Valine. L-Valine + Pyruvate <=> 3-Methyl-2-oxobutanoic acid + L-Alanine (R01215, EC 2.6.1.66). Catalysed by alanine-synthesizing transaminase: EP073_13795.
  L-Leucine <=> 4-Methyl-2-oxopentanoate. L-Leucine + 2-Oxoglutarate <=> 4-Methyl-2-oxopentanoate + L-Glutamate (R01090, EC 2.6.1.42). Catalysed by branched-chain amino acid aminotransferase: EP073_02025.

Modules complete in this genome:
  Valine/isoleucine biosynthesis, pyruvate => valine / 2-oxobutanoate => isoleucine (M00019)
  Isoleucine biosynthesis, threonine => 2-oxobutanoate => isoleucine (M00570)
  Leucine biosynthesis, 2-oxoisovalerate => 2-oxoisocaproate (M00432)
